L-proline biosynthesis in Jeotgalibacillus salarius

Class: Amino-acid biosynthesis. Proteins placed by automatic annotation (unreviewed entries).

Sub-pathway: L-glutamate 5-semialdehyde from L-glutamate
Step 1 of 2: glutamate 5-kinase (EC 2.7.2.11). Genes: proB (E2626_03770, A0A4Y8LIW2)
  L-glutamate + ATP = L-glutamyl 5-phosphate + ADP [RHEA:14877]
Step 2 of 2: glutamate-5-semialdehyde dehydrogenase (EC 1.2.1.41). Genes: proA (E2626_03775, A0A4Y8LPR7)
  L-glutamate 5-semialdehyde + phosphate + NADP(+) = L-glutamyl 5-phosphate + NADPH + H(+) [RHEA:19541]

Sub-pathway: L-glutamate 5-semialdehyde from L-ornithine
Step 1 of 1: ornithine aminotransferase (EC 2.6.1.13). Genes: rocD (E2626_00050, A0A4Y8LMW3)
  a 2-oxocarboxylate + L-ornithine = L-glutamate 5-semialdehyde + an L-alpha-amino acid [RHEA:13877]

Sub-pathway: L-proline from L-glutamate 5-semialdehyde
Step 1 of 1: pyrroline-5-carboxylate reductase (EC 1.5.1.2). Genes: proC (E2626_03765, A0A4Y8LK20)
  L-proline + NAD(+) = (S)-1-pyrroline-5-carboxylate + NADH + 2 H(+) [RHEA:14105]
  L-proline + NADP(+) = (S)-1-pyrroline-5-carboxylate + NADPH + 2 H(+) [RHEA:14109]
Step 1 of 1: pyrroline-5-carboxylate reductase (EC 1.5.1.2). Genes: proC (E2626_13150, A0A4Y8LFE8), proC (E2626_04895, A0A4Y8LJF9)
  L-proline + NADP(+) = (S)-1-pyrroline-5-carboxylate + NADPH + 2 H(+) [RHEA:14109]
  L-proline + NAD(+) = (S)-1-pyrroline-5-carboxylate + NADH + 2 H(+) [RHEA:14105]
